Glycolysis / Gluconeogenesis - Ostrinia furnacalis (Asian corn borer)
KEGG pathway ofu00010
Organism: Ostrinia furnacalis (Asian corn borer) (Eukaryotes > Animals > Insects > Lepidoptera)
Genes are placed on KEGG's reference pathway by orthology. The organism may not use every step.
Class: Metabolism > Carbohydrate metabolism

Glycolysis (Embden-Meyerhof pathway), glucose => pyruvate (module M00001, complete in this genome)
1. alpha-D-Glucose => alpha-D-Glucose 6-phosphate. ATP + alpha-D-Glucose <=> ADP + alpha-D-Glucose 6-phosphate (R01786, EC 2.7.1.1). Catalysed by hexokinase: Hex-A (114357200), 114365904. Alternatively: alpha-D-Glucose + ADP <=> alpha-D-Glucose 6-phosphate + AMP (R09085, EC 2.7.1.147). Catalysed by ADP-dependent glucokinase: 114356888.
2. alpha-D-Glucose 6-phosphate <=> D-Fructose 6-phosphate (R13199, EC 5.3.1.9). Catalysed by glucose-6-phosphate isomerase: Pgi (114356775).
3. D-Fructose 6-phosphate => D-Fructose 1,6-bisphosphate. ATP + D-Fructose 6-phosphate <=> ADP + D-Fructose 1,6-bisphosphate (R00756, EC 2.7.1.11). Catalysed by 6-phosphofructokinase 1: Pfk (114349765).
4. D-Fructose 1,6-bisphosphate <=> Glycerone phosphate + D-Glyceraldehyde 3-phosphate (R01068, EC 4.1.2.13). Catalysed by fructose-bisphosphate aldolase, class I: 114358611, 114366092, 114366093.
5. Glycerone phosphate <=> D-Glyceraldehyde 3-phosphate. D-Glyceraldehyde 3-phosphate <=> Glycerone phosphate (R01015, EC 5.3.1.1). Catalysed by triosephosphate isomerase (TIM): Tpi (114360353).
6. D-Glyceraldehyde 3-phosphate <=> 3-Phospho-D-glyceroyl phosphate. D-Glyceraldehyde 3-phosphate + Orthophosphate + NAD+ <=> 3-Phospho-D-glyceroyl phosphate + NADH + H+ (R01061, EC 1.2.1.12). Catalysed by glyceraldehyde 3-phosphate dehydrogenase (phosphorylating): 114354027.
7. 3-Phospho-D-glyceroyl phosphate <=> 3-Phospho-D-glycerate. ATP + 3-Phospho-D-glycerate <=> ADP + 3-Phospho-D-glyceroyl phosphate (R01512, EC 2.7.2.3). Catalysed by phosphoglycerate kinase: Pgk (114364825).
8. 3-Phospho-D-glycerate <=> 2-Phospho-D-glycerate. 2-Phospho-D-glycerate <=> 3-Phospho-D-glycerate (R01518, EC 5.4.2.11). Catalysed by 2,3-bisphosphoglycerate-dependent phosphoglycerate mutase: Pglym (114365332).
9. 2-Phospho-D-glycerate <=> Phosphoenolpyruvate. 2-Phospho-D-glycerate <=> Phosphoenolpyruvate + H2O (R00658, EC 4.2.1.11). Catalysed by enolase 1/2/3: Eno (114354666), 114359700.
10. Phosphoenolpyruvate => Pyruvate. ATP + Pyruvate <=> ADP + Phosphoenolpyruvate (R00200, EC 2.7.1.40). Catalysed by pyruvate kinase: 114352041, 114352241, 114361011, 114361018.

Gluconeogenesis, oxaloacetate => fructose-6P (module M00003, complete in this genome)
1. Oxaloacetate => Phosphoenolpyruvate. GTP + Oxaloacetate <=> GDP + Phosphoenolpyruvate + CO2 (R00431, EC 4.1.1.32). Catalysed by phosphoenolpyruvate carboxykinase (GTP): 114358941. Alternatively: ITP + Oxaloacetate <=> IDP + Phosphoenolpyruvate + CO2 (R00726, EC 4.1.1.32). Catalysed by phosphoenolpyruvate carboxykinase (GTP): 114358941.
2. Phosphoenolpyruvate <=> 2-Phospho-D-glycerate. Reaction R00658 (Eno, 114359700), as in step 9 of module M00001.
3. 2-Phospho-D-glycerate <=> 3-Phospho-D-glycerate. Reaction R01518 (Pglym), as in step 8 of module M00001.
4. 3-Phospho-D-glycerate <=> 3-Phospho-D-glyceroyl phosphate. Reaction R01512 (Pgk), as in step 7 of module M00001.
5. 3-Phospho-D-glyceroyl phosphate <=> D-Glyceraldehyde 3-phosphate. Reaction R01061 (114354027), as in step 6 of module M00001.
6. D-Glyceraldehyde 3-phosphate <=> Glycerone phosphate. Reaction R01015 (Tpi), as in step 5 of module M00001.
7. Glycerone phosphate + D-Glyceraldehyde 3-phosphate <=> D-Fructose 1,6-bisphosphate. Reaction R01068 (114358611, 114366092, 114366093), as in step 4 of module M00001.
8. D-Fructose 1,6-bisphosphate => D-Fructose 6-phosphate. D-Fructose 1,6-bisphosphate + H2O <=> D-Fructose 6-phosphate + Orthophosphate (R00762, EC 3.1.3.11). Catalysed by fructose-1,6-bisphosphatase I: fbp (114356470).

Pyruvate oxidation, pyruvate => acetyl-CoA (module M00307, complete in this genome)
1. Pyruvate + Thiamin diphosphate => 2-(alpha-Hydroxyethyl)thiamine diphosphate. Pyruvate + Thiamin diphosphate <=> 2-(alpha-Hydroxyethyl)thiamine diphosphate + CO2 (R00014, EC 1.2.4.1). Catalysed by pyruvate dehydrogenase E1 component subunit alpha: L(b002) (114351656); pyruvate dehydrogenase E1 component subunit beta: Pdhb (114353423).
2. 2-(alpha-Hydroxyethyl)thiamine diphosphate + Enzyme N6-(lipoyl)lysine <=> [Dihydrolipoyllysine-residue acetyltransferase] S-acetyldihydrolipoyllysine + Thiamin diphosphate (R03270, EC 1.2.4.1). Catalysed by pyruvate dehydrogenase E1 component subunit alpha: L(b002); pyruvate dehydrogenase E1 component subunit beta: Pdhb.
3. [Dihydrolipoyllysine-residue acetyltransferase] S-acetyldihydrolipoyllysine <=> Acetyl-CoA + Enzyme N6-(dihydrolipoyl)lysine. Acetyl-CoA + Enzyme N6-(dihydrolipoyl)lysine <=> CoA + [Dihydrolipoyllysine-residue acetyltransferase] S-acetyldihydrolipoyllysine (R02569, EC 2.3.1.12). Catalysed by pyruvate dehydrogenase E2 component (dihydrolipoyllysine-residue acetyltransferase): muc (114353830).
- Alternative to steps 1-3: Pyruvate => Acetyl-CoA. Pyruvate + CoA + NAD+ <=> Acetyl-CoA + CO2 + NADH + H+ (R00209, EC 1.2.1.104). Catalysed by pyruvate dehydrogenase E1 component subunit alpha: L(b002); pyruvate dehydrogenase E1 component subunit beta: Pdhb; dihydrolipoyl dehydrogenase: DLDH (114360560); pyruvate dehydrogenase E2 component (dihydrolipoyllysine-residue acetyltransferase): muc.
4. Enzyme N6-(dihydrolipoyl)lysine <=> Enzyme N6-(lipoyl)lysine. Enzyme N6-(dihydrolipoyl)lysine + NAD+ <=> Enzyme N6-(lipoyl)lysine + NADH + H+ (R07618, EC 1.8.1.4). Catalysed by dihydrolipoyl dehydrogenase: DLDH.

Further reactions
- alpha-D-Glucose <=> beta-D-Glucose (R01602, EC 5.1.3.3). Catalysed by aldose 1-epimerase: 114351803, 114365963.
- beta-D-Glucose => beta-D-Glucose 6-phosphate. ATP + beta-D-Glucose <=> ADP + beta-D-Glucose 6-phosphate (R01600, EC 2.7.1.1). Catalysed by hexokinase: Hex-A, 114365904.
- beta-D-Glucose <=> beta-D-Glucose 6-phosphate. beta-D-Glucose + ADP <=> beta-D-Glucose 6-phosphate + AMP (R09086, EC 2.7.1.147). Catalysed by ADP-dependent glucokinase: 114356888.
- alpha-D-Glucose 6-phosphate => alpha-D-Glucose. alpha-D-Glucose 6-phosphate + H2O <=> alpha-D-Glucose + Orthophosphate (R01788, EC 3.1.3.9). Catalysed by glucose-6-phosphatase: G6P (114362740).
- alpha-D-Glucose 6-phosphate <=> beta-D-Glucose 6-phosphate (R02739, EC 5.1.3.15, 5.3.1.9). Catalysed by glucose-6-phosphate 1-epimerase: 114352245, 114359583; glucose-6-phosphate isomerase: Pgi.
- alpha-D-Glucose 6-phosphate <=> beta-D-Fructose 6-phosphate (R02740, EC 5.3.1.9). Catalysed by glucose-6-phosphate isomerase: Pgi.
- 2,3-Bisphospho-D-glycerate => 2-Phospho-D-glycerate. 2,3-Bisphospho-D-glycerate + H2O <=> 2-Phospho-D-glycerate + Orthophosphate (R09532, EC 3.1.3.80). Catalysed by multiple inositol-polyphosphate phosphatase / 2,3-bisphosphoglycerate 3-phosphatase: 114360328, 114365389, 114365391, 114365395, 114365913.
- Acetate => Acetyl-CoA. ATP + Acetate + CoA <=> AMP + Diphosphate + Acetyl-CoA (R00235, EC 6.2.1.1). Catalysed by acetyl-CoA synthetase: AcCoAS (114354258).
- Acetaldehyde <=> Acetate. Acetaldehyde + NAD+ + H2O <=> Acetate + NADH + H+ (R00710, EC 1.2.1.3). Catalysed by aldehyde dehydrogenase (NAD+): Aldh (114354204), 114357983, 114357984; aldehyde dehydrogenase family 7 member A1: Aldh7A1 (114356373).
- Acetaldehyde <=> Acetate. Acetaldehyde + NADP+ + H2O <=> Acetate + NADPH + H+ (R00711, EC 1.2.1.5). Catalysed by aldehyde dehydrogenase (NAD(P)+): 114350996.
- (S)-Lactate <=> Pyruvate. (S)-Lactate + NAD+ <=> Pyruvate + NADH + H+ (R00703, EC 1.1.1.27). Catalysed by L-lactate dehydrogenase: Ldh (114352901), 114352903.
- Ethanol <=> Acetaldehyde. Ethanol + NADP+ <=> Acetaldehyde + NADPH + H+ (R00746, EC 1.1.1.2). Catalysed by alcohol dehydrogenase (NADP+): 114365854, 114365861.
- Ethanol <=> Acetaldehyde. Ethanol + NAD+ <=> Acetaldehyde + NADH + H+ (R00754, EC 1.1.1.1). Catalysed by S-(hydroxymethyl)glutathione dehydrogenase / alcohol dehydrogenase: Fdh (114363630).
- D-Glucose 1-phosphate <=> alpha-D-Glucose 6-phosphate (R00959, EC 5.4.2.2). Catalysed by phosphoglucomutase: Pgm1 (114360473); phosphoglucomutase / phosphopentomutase: 114354594.

Modules complete in this genome
- Glycolysis, core module involving three-carbon compounds (M00002)
- Gluconeogenesis, oxaloacetate => fructose-6P (M00003)
- Glycolysis (Embden-Meyerhof pathway), glucose => pyruvate (M00001)
- Pyruvate oxidation, pyruvate => acetyl-CoA (M00307)
